# Protein homeostasis > ubiquitin-proteasome system > 26S proteasome > 20S core particle > beta-type components > component beta type-1

Organism: Physcomitrium patens
Source: MapMan bin assignment (PLAZA 5.0)

Genes assigned to this bin (1):
- LOC112294957 (proteasome subunit beta type-6)

Identifier: 19.2.5.1.2.1
Parent bin: Protein homeostasis > ubiquitin-proteasome system > 26S proteasome > 20S core particle > beta-type components
